# Cellular respiration > oxidative phosphorylation > NADH dehydrogenase complex > non-core modules > beta subcomplex > component NDUFB4/B15

Organism: Physcomitrium patens
Source: MapMan bin assignment (MapMan store resource 542)

Genes assigned to this bin (2):
- pp3c16_220v3.1
- pp3c25_300v3.1

Identifier: 2.4.1.4.2.4
Parent bin: Cellular respiration > oxidative phosphorylation > NADH dehydrogenase complex > non-core modules > beta subcomplex
